L-lysine biosynthesis via DAP pathway in Lactobacillus hominis DSM 23910 = CRBIP 24.179

Class: Amino-acid biosynthesis. Proteins placed by automatic annotation (unreviewed entries).

Sub-pathway: (S)-tetrahydrodipicolinate from L-aspartate
Step 1 of 4: aspartate kinase (EC 2.7.2.4). Genes: BN55_03980 (I7L4Z5)
  L-aspartate + ATP = 4-phospho-L-aspartate + ADP [RHEA:23776]
Step 2 of 4: aspartate-semialdehyde dehydrogenase (EC 1.2.1.11). Genes: asd (BN55_03985, I7IVA1)
  L-aspartate 4-semialdehyde + phosphate + NADP(+) = 4-phospho-L-aspartate + NADPH + H(+) [RHEA:24284]
